Pathway: Caprolactam degradation - Alkalilimnicola ehrlichii
KEGG pathway aeh00930
Organism: Alkalilimnicola ehrlichii (Prokaryotes > Bacteria > other Gammaproteobacteria > Alkalilimnicola)
Derived from the reference map by orthology, which does not show that the pathway is active here.
Class: Metabolism > Xenobiotics biodegradation and metabolism

Reactions:
- 5-Carboxy-2-pentenoyl-CoA => (3S)-3-Hydroxyadipyl-CoA. 5-Carboxy-2-pentenoyl-CoA + H2O <=> (3S)-3-Hydroxyadipyl-CoA (R06942, EC 4.2.1.17). Catalysed by 3-hydroxyacyl-CoA dehydrogenase / enoyl-CoA hydratase / 3-hydroxybutyryl-CoA epimerase: Mlg_2111.
- (3S)-3-Hydroxyadipyl-CoA => 3-Oxoadipyl-CoA. (3S)-3-Hydroxyadipyl-CoA + NAD+ <=> 3-Oxoadipyl-CoA + NADH + H+ (R06941, EC 1.1.1.35). Catalysed by 3-hydroxyacyl-CoA dehydrogenase / enoyl-CoA hydratase / 3-hydroxybutyryl-CoA epimerase: Mlg_2111.
